One subsystem of Photobacterium_phosphoreum_MAG_02_testmultiplegenomes (TheMEMOLab/SalmonMicrobialGenomeAtlas_SMGA), a genome-scale metabolic model of Photobacterium phosphoreum: 12 reactions and 9 genes.
The model file names no subsystems; reactions are grouped by the subsystem or pathway that their identifiers have in BiGG, VMH, KEGG or MetaCyc, so a group may be only a fragment of its pathway.

reaction | equation | compartment | EC | gene rule | PMID
R04336 | l2a6o → H2O + H+ + 2,3,4,5-Tetrahydrodipicolinate | cytosol | 3.5.99.- | unknown gene | -
2 3 4 5 Tetrahydrodipicolinate NADP plus oxidoreductase | NADP+ + 2,3,4,5-Tetrahydrodipicolinate ⇌ H+ + NADPH + 2,3-Dihydrodipicolinate | cytosol | 1.3.1.26 | Photobacterium_phosphoreum_MAG_02__testmultiplegenomes.RAST.CDS.4446 | -
2 3 4 5 tetrahydrodipicolinate NAD plus 4 oxidoreductase | H2O + NAD+ + 2,3,4,5-Tetrahydrodipicolinate ⇌ H+ + NADH + 2,3-Dihydrodipicolinate | cytosol | 1.17.1.8 | Photobacterium_phosphoreum_MAG_02__testmultiplegenomes.RAST.CDS.4446 | -
2 3 4 5 tetrahydrodipicolinate NADP plus 4 oxidoreductase | H2O + NADP+ + 2,3,4,5-Tetrahydrodipicolinate ⇌ H+ + NADPH + 2,3-Dihydrodipicolinate | cytosol | - | Photobacterium_phosphoreum_MAG_02__testmultiplegenomes.RAST.CDS.4446 | -
L aspartate 4 semialdehyde hydro lyase adding pyruvate and cyclizing 2S 4S 4 hydroxy 2 3 4 5 tetrahydrodipicolinate forming | Pyruvate + L-Aspartate 4-semialdehyde ⇌ H2O + H+ + 2,3-Dihydrodipicolinate | cytosol | 4.3.3.7 | Photobacterium_phosphoreum_MAG_02__testmultiplegenomes.RAST.CDS.1855 | -
Succinyl CoA 2 3 4 5 tetrahydropyridine 2 6 dicarboxylate N succinyltransferase | H2O + Succinyl-CoA + 2,3,4,5-Tetrahydrodipicolinate → CoA + N-Succinyl-2-L-amino-6-oxoheptanedioate | cytosol | 2.3.1.117 | Photobacterium_phosphoreum_MAG_02__testmultiplegenomes.RAST.CDS.1465 | -
N Succinyl L 2 6 diaminoheptanedioate 2 oxoglutarate amino transferase | L-Glutamate + N-Succinyl-2-L-amino-6-oxoheptanedioate → 2-Oxoglutarate + N-Succinyl-LL-2,6-diaminoheptanedioate | cytosol | 2.6.1.17 | unknown gene | -
N Succinyl LL 2 6 diaminoheptanedioate amidohydrolase | H2O + N-Succinyl-LL-2,6-diaminoheptanedioate ⇌ Succinate + LL-2,6-Diaminoheptanedioate | cytosol | 3.5.1.18 | Photobacterium_phosphoreum_MAG_02__testmultiplegenomes.RAST.CDS.2973 or Photobacterium_phosphoreum_MAG_02__testmultiplegenomes.RAST.CDS.452 | -
LL 2 6 Diaminoheptanedioate 2 epimerase | LL-2,6-Diaminoheptanedioate ⇌ 26dap_M | cytosol | 5.1.1.7 | Photobacterium_phosphoreum_MAG_02__testmultiplegenomes.RAST.CDS.2873 | -
meso 2 6 diaminoheptanedioate carboxy lyase L lysine forming | H+ + 26dap_M → CO2 + L-Lysine | cytosol | 4.1.1.20 | Photobacterium_phosphoreum_MAG_02__testmultiplegenomes.RAST.CDS.2874 | -
UDP N acetylmuramoyl L alanyl D glutamate L meso 2 6 diaminoheptanedioate gamma ligase ADP forming | ATP + 26dap_M + UDP-N-acetylmuramoyl-L-alanyl-D-glutamate → H+ + ADP + Phosphate + UDP-N-acetylmuramoyl-L-alanyl-D-gamma-glutamyl-meso-2,6-diaminopimelate | cytosol | 6.3.2.13 | Photobacterium_phosphoreum_MAG_02__testmultiplegenomes.RAST.CDS.3856 | -
UDP N acetylmuramoyl L alanyl D glutamyl meso 2 6 diaminoheptanedioate D alanyl D alanine ligaseADP forming | ATP + D-Alanyl-D-alanine + UDP-N-acetylmuramoyl-L-alanyl-D-gamma-glutamyl-meso-2,6-diaminopimelate → H+ + ADP + Phosphate + UDP-N-acetylmuramoyl-L-alanyl-D-glutamyl-meso-2,6-diaminopimeloyl-D-alanyl-D-alanine | cytosol | 6.3.2.10, 6.3.2.15 | Photobacterium_phosphoreum_MAG_02__testmultiplegenomes.RAST.CDS.3857 | -

Subsystem: Lysine biosynthesis